Organism: Mus musculus (translated from human by orthology)
Modification: phosphorylation

Substrates and sites (the sources may list a subunit or partner of the modifying enzyme):
1. [this protein]: Ser1101 [HPRD, KEA, PhosphoSite, phosphoELM; PMID 12502714]
2. Set: Ser9 [PhosphoSite]; Ser93 [PhosphoSite]
3. Tpm2: Ser61 [HPRD, KEA, PhosphoSite, SIGNOR; PMID 16094730]

Enzyme: Pik3cg
Protein name: Phosphatidylinositol 4,5-bisphosphate 3-kinase catalytic subunit gamma isoform